Fatty acid biosynthesis in Albidovulum denitrificans

Class: Lipid metabolism. Proteins placed by automatic annotation (unreviewed entries).

Member: enoyl-[acyl-carrier-protein] reductase (NADH) (EC 1.3.1.9). Genes: LX70_02441 (A0A2S8S5U6), LX70_00068 (A0A2S8SBP4)
  a 2,3-saturated acyl-[ACP] + NAD(+) = a (2E)-enoyl-[ACP] + NADH + H(+) [RHEA:10240]
Member: beta-ketoacyl-[acyl-carrier-protein] synthase III (EC 2.3.1.180). Genes: fabH (LX70_01533, A0A2S8SA99)
  malonyl-[ACP] + acetyl-CoA + H(+) = 3-oxobutanoyl-[ACP] + CO2 + CoA [RHEA:12080]
Member: 3-hydroxyacyl-[acyl-carrier-protein] dehydratase (EC 4.2.1.59). Genes: LX70_02443 (A0A2S8S5T7)
  a (3R)-hydroxyacyl-[ACP] = a (2E)-enoyl-[ACP] + H2O [RHEA:13097]
Member: 3-oxoacyl-[acyl-carrier-protein] reductase (EC 1.1.1.100). Genes: LX70_01609 (A0A2S8SAJ1)
  a (3R)-hydroxyacyl-[ACP] + NADP(+) = a 3-oxoacyl-[ACP] + NADPH + H(+) [RHEA:17397]
Member: beta-ketoacyl-[acyl-carrier-protein] synthase I (EC 2.3.1.41); beta-ketoacyl-[acyl-carrier-protein] synthase II (EC 2.3.1.179). Genes: LX70_01613 (A0A2S8SAH4)
  a fatty acyl-[ACP] + malonyl-[ACP] + H(+) = a 3-oxoacyl-[ACP] + holo-[ACP] + CO2 [RHEA:22836]
  (9Z)-hexadecenoyl-[ACP] + malonyl-[ACP] + H(+) = 3-oxo-(11Z)-octadecenoyl-[ACP] + holo-[ACP] + CO2 [RHEA:55040]
Other members. Genes: acpP (LX70_01610, A0A2S8SAD9), LX70_00422 (A0A2S8SCU5), LX70_00652 (A0A2S8SDF3)
